Organism: Quercus lobata
Source: MapMan bin assignment (PLAZA 5.0)

Genes assigned to this bin (1):
- LOC115974205 (Mov34/MPN/PAD-1 family protein)

MapMan bin: Protein homeostasis > ubiquitin-proteasome system > 26S proteasome > 19S regulatory particle > non-ATPase components > regulatory component RPN11
Identifier: 19.2.5.2.2.10
Parent bin: Protein homeostasis > ubiquitin-proteasome system > 26S proteasome > 19S regulatory particle > non-ATPase components
